Organism: Chara braunii
Source: MapMan bin assignment (PLAZA 5.0)

Genes assigned to this bin (1):
- CBR_g17900

MapMan bin: Protein modification > phosphorylation > protein serine/threonine phosphatase superfamily > PPP Fe-Zn-dependent phosphatase families > PP4-class phosphatase complex > regulatory component PP4R2L
Identifier: 18.4.25.1.3.2
Parent bin: Protein modification > phosphorylation > protein serine/threonine phosphatase superfamily > PPP Fe-Zn-dependent phosphatase families > PP4-class phosphatase complex
